Reactions with no subsystem in Ogataea polymorpha (part 5 of 16)
Subsystem of GAPFILLING (hanpo-GEM), a genome-scale metabolic model of Ogataea polymorpha. It holds 2194 reactions and 362 genes.

568. diacylglycerol acyltransferase (1-18:3, 2-18:1, 3-16:0), ER membrane (t_0233)
   palmitoyl-CoA + diglyceride (1-18:3, 2-18:1) => CoA + triglyceride (1-18:3, 2-18:1, 3-16:0)  (endoplasmic reticulum membrane)
   Genes: Hanpo2_74573
   Note: Included by getModelFromHomology

569. diacylglycerol acyltransferase (1-18:3, 2-18:1, 3-18:0), ER membrane (t_0242)
   stearoyl-CoA + diglyceride (1-18:3, 2-18:1) => CoA + triglyceride (1-18:3, 2-18:1, 3-18:0)  (endoplasmic reticulum membrane)
   Genes: Hanpo2_74573
   Note: Included by getModelFromHomology

570. diacylglycerol acyltransferase (1-18:3, 2-18:1, 3-18:1), ER membrane (t_0249)
   oleoyl-CoA + diglyceride (1-18:3, 2-18:1) => CoA + triglyceride (1-18:3, 2-18:1, 3-18:1)  (endoplasmic reticulum membrane)
   Genes: Hanpo2_74573
   Note: Included by getModelFromHomology

571. DAG kinase (1-18:3, 2-18:1), ER membrane (t_0417)
   CTP + diglyceride (1-18:3, 2-18:1) => H+ + CDP + phosphatidate (1-18:3, 2-18:1)  (endoplasmic reticulum membrane)
   Genes: Hanpo2_46610
   Note: Included by getModelFromHomology

572. CDP-diacylglycerol syntase (1-18:3, 2-18:1), ER membrane (t_0286)
   H+ + CTP + phosphatidate (1-18:3, 2-18:1) <=> diphosphate + CDP-diacylglycerol (1-18:3, 2-18:1, 3-16:0)  (endoplasmic reticulum membrane)
   Genes: Hanpo2_80848
   Note: Included by getModelFromHomology

573. CDP-diacylglycerol syntase (1-18:3, 2-18:1), ER membrane (t_0297)
   H+ + CTP + phosphatidate (1-18:3, 2-18:1) <=> diphosphate + CDP-diacylglycerol (1-18:3, 2-18:1, 3-18:0)  (endoplasmic reticulum membrane)
   Genes: Hanpo2_80848
   Note: Included by getModelFromHomology

574. CDP-diacylglycerol syntase (1-18:3, 2-18:1), ER membrane (t_0305)
   H+ + CTP + phosphatidate (1-18:3, 2-18:1) <=> diphosphate + CDP-diacylglycerol (1-18:3, 2-18:1, 3-18:1)  (endoplasmic reticulum membrane)
   Genes: Hanpo2_80848
   Note: Included by getModelFromHomology

575. 1-acyl-sn-glycerol-3-phosphate acyltransferase (1-18:3, 2-18:3), ER membrane (t_0204)
   linolenoyl-CoA + 1-acyl-sn-glycerol 3-phosphate (18:3) => CoA + phosphatidate (1-18:3, 2-18:3)  (endoplasmic reticulum membrane)
   Genes: Hanpo2_15775
   Note: Included by getModelFromHomology

576. PA phosphatase (1-18:3, 2-18:3), ER membrane (t_0222)
   H2O + phosphatidate (1-18:3, 2-18:3) => phosphate + diglyceride (1-18:3, 2-18:3)  (endoplasmic reticulum membrane)
   Genes: Hanpo2_90368
   Note: Included by getModelFromHomology

577. diacylglycerol acyltransferase (1-18:3, 2-18:3, 3-16:0), ER membrane (t_0240)
   palmitoyl-CoA + diglyceride (1-18:3, 2-18:3) => CoA + triglyceride (1-18:3, 2-18:3, 3-16:0)  (endoplasmic reticulum membrane)
   Genes: Hanpo2_74573
   Note: Included by getModelFromHomology

578. diacylglycerol acyltransferase (1-18:3, 2-18:3, 3-18:0), ER membrane (t_0247)
   stearoyl-CoA + diglyceride (1-18:3, 2-18:3) => CoA + triglyceride (1-18:3, 2-18:3, 3-18:0)  (endoplasmic reticulum membrane)
   Genes: Hanpo2_74573
   Note: Included by getModelFromHomology

579. diacylglycerol acyltransferase (1-18:3, 2-18:3, 3-18:1), ER membrane (t_0252)
   oleoyl-CoA + diglyceride (1-18:3, 2-18:3) => CoA + triglyceride (1-18:3, 2-18:3, 3-18:1)  (endoplasmic reticulum membrane)
   Genes: Hanpo2_74573
   Note: Included by getModelFromHomology

580. diacylglycerol acyltransferase (1-18:3, 2-18:3, 3-18:3), ER membrane (t_0256)
   linolenoyl-CoA + diglyceride (1-18:3, 2-18:3) => CoA + triglyceride (1-18:3, 2-18:3, 3-18:3)  (endoplasmic reticulum membrane)
   Genes: Hanpo2_74573
   Note: Included by getModelFromHomology

581. DAG kinase (1-18:3, 2-18:3), ER membrane (t_0424)
   CTP + diglyceride (1-18:3, 2-18:3) => H+ + CDP + phosphatidate (1-18:3, 2-18:3)  (endoplasmic reticulum membrane)
   Genes: Hanpo2_46610
   Note: Included by getModelFromHomology

582. CDP-diacylglycerol syntase (1-18:3, 2-18:3), ER membrane (t_0293)
   H+ + CTP + phosphatidate (1-18:3, 2-18:3) <=> diphosphate + CDP-diacylglycerol (1-18:3, 2-18:3, 3-16:0)  (endoplasmic reticulum membrane)
   Genes: Hanpo2_80848
   Note: Included by getModelFromHomology

583. CDP-diacylglycerol syntase (1-18:3, 2-18:3), ER membrane (t_0302)
   H+ + CTP + phosphatidate (1-18:3, 2-18:3) <=> diphosphate + CDP-diacylglycerol (1-18:3, 2-18:3, 3-18:0)  (endoplasmic reticulum membrane)
   Genes: Hanpo2_80848
   Note: Included by getModelFromHomology

584. CDP-diacylglycerol syntase (1-18:3, 2-18:3), ER membrane (t_0308)
   H+ + CTP + phosphatidate (1-18:3, 2-18:3) <=> diphosphate + CDP-diacylglycerol (1-18:3, 2-18:3, 3-18:1)  (endoplasmic reticulum membrane)
   Genes: Hanpo2_80848
   Note: Included by getModelFromHomology

585. CDP-diacylglycerol syntase (1-18:3, 2-18:3), ER membrane (t_0311)
   H+ + CTP + phosphatidate (1-18:3, 2-18:3) <=> diphosphate + CDP-diacylglycerol (1-18:3, 2-18:3, 3-18:2)  (endoplasmic reticulum membrane)
   Genes: Hanpo2_80848
   Note: Included by getModelFromHomology

586. CDP-diacylglycerol syntase (1-18:3, 2-18:3), ER membrane (t_0312)
   H+ + CTP + phosphatidate (1-18:3, 2-18:3) <=> diphosphate + CDP-diacylglycerol (1-18:3, 2-18:3, 3-18:3)  (endoplasmic reticulum membrane)
   Genes: Hanpo2_80848
   Note: Included by getModelFromHomology

587. dihydroxyacetone phosphate acyltransferase (18:3), ER membrane (t_0189)
   dihydroxyacetone phosphate + linolenoyl-CoA => CoA + acylglycerone phosphate (18:3)  (endoplasmic reticulum membrane)
   Genes: Hanpo2_15991 or Hanpo2_16530
   Note: Included by getModelFromHomology

588. 1-acyl-sn-glycerol-3-phosphate acyltransferase (1-16:0, 2-18:3), ER membrane (t_0202)
   1-acyl-sn-glycerol 3-phosphate (16:0) + linolenoyl-CoA => CoA + phosphatidate (1-16:0, 2-18:3)  (endoplasmic reticulum membrane)
   Genes: Hanpo2_15775
   Note: Included by getModelFromHomology

589. PA phosphatase (1-16:0, 2-18:3), ER membrane (t_0220)
   H2O + phosphatidate (1-16:0, 2-18:3) => phosphate + diglyceride (1-16:0, 2-18:3)  (endoplasmic reticulum membrane)
   Genes: Hanpo2_90368
   Note: Included by getModelFromHomology

590. diacylglycerol acyltransferase (1-16:0, 2-18:3, 3-16:0), ER membrane (t_0238)
   palmitoyl-CoA + diglyceride (1-16:0, 2-18:3) => CoA + triglyceride (1-16:0, 2-18:3, 3-16:0)  (endoplasmic reticulum membrane)
   Genes: Hanpo2_74573
   Note: Included by getModelFromHomology

591. DAG kinase (1-16:0, 2-18:3), ER membrane (t_0422)
   CTP + diglyceride (1-16:0, 2-18:3) => H+ + CDP + phosphatidate (1-16:0, 2-18:3)  (endoplasmic reticulum membrane)
   Genes: Hanpo2_46610
   Note: Included by getModelFromHomology

592. CDP-diacylglycerol syntase (1-16:0, 2-18:3), ER membrane (t_0291)
   H+ + CTP + phosphatidate (1-16:0, 2-18:3) <=> diphosphate + CDP-diacylglycerol (1-16:0, 2-18:3, 3-16:0)  (endoplasmic reticulum membrane)
   Genes: Hanpo2_80848
   Note: Included by getModelFromHomology

593. 1-acyl-sn-glycerol-3-phosphate acyltransferase (1-18:0, 2-18:3), ER membrane (t_0203)
   1-acyl-sn-glycerol 3-phosphate (18:0) + linolenoyl-CoA => CoA + phosphatidate (1-18:0, 2-18:3)  (endoplasmic reticulum membrane)
   Genes: Hanpo2_15775
   Note: Included by getModelFromHomology

594. PA phosphatase (1-18:0, 2-18:3), ER membrane (t_0221)
   H2O + phosphatidate (1-18:0, 2-18:3) => phosphate + diglyceride (1-18:0, 2-18:3)  (endoplasmic reticulum membrane)
   Genes: Hanpo2_90368
   Note: Included by getModelFromHomology

595. diacylglycerol acyltransferase (1-18:0, 2-18:3, 3-16:0), ER membrane (t_0239)
   palmitoyl-CoA + diglyceride (1-18:0, 2-18:3) => CoA + triglyceride (1-18:0, 2-18:3, 3-16:0)  (endoplasmic reticulum membrane)
   Genes: Hanpo2_74573
   Note: Included by getModelFromHomology

596. diacylglycerol acyltransferase (1-18:0, 2-18:3, 3-18:0), ER membrane (t_0246)
   stearoyl-CoA + diglyceride (1-18:0, 2-18:3) => CoA + triglyceride (1-18:0, 2-18:3, 3-18:0)  (endoplasmic reticulum membrane)
   Genes: Hanpo2_74573
   Note: Included by getModelFromHomology

597. DAG kinase (1-18:0, 2-18:3), ER membrane (t_0423)
   CTP + diglyceride (1-18:0, 2-18:3) => H+ + CDP + phosphatidate (1-18:0, 2-18:3)  (endoplasmic reticulum membrane)
   Genes: Hanpo2_46610
   Note: Included by getModelFromHomology

598. CDP-diacylglycerol syntase (1-18:0, 2-18:3), ER membrane (t_0292)
   H+ + CTP + phosphatidate (1-18:0, 2-18:3) <=> diphosphate + CDP-diacylglycerol (1-18:0, 2-18:3, 3-16:0)  (endoplasmic reticulum membrane)
   Genes: Hanpo2_80848
   Note: Included by getModelFromHomology

599. CDP-diacylglycerol syntase (1-18:0, 2-18:3), ER membrane (t_0301)
   H+ + CTP + phosphatidate (1-18:0, 2-18:3) <=> diphosphate + CDP-diacylglycerol (1-18:0, 2-18:3, 3-18:0)  (endoplasmic reticulum membrane)
   Genes: Hanpo2_80848
   Note: Included by getModelFromHomology

600. PC phospholipase B (1-18:2, 2-18:1), ER membrane (t_0794)
   H2O + phosphatidylcholine (1-18:2, 2-18:1) => H+ + oleate + 1-acylglycerophosphocholine (18:2)  (endoplasmic reticulum membrane)
   Genes: Hanpo2_102080
   Note: Included by getModelFromHomology

601. oleate transport, cytoplasm-ER membrane (r_3513)
   oleate [cytoplasm] <=> oleate [endoplasmic reticulum membrane]
   Note: Modeling reaction required for intercellular transport, gene unknown

602. PE methyltransferase (1-18:3, 2-18:1), ER membrane (t_0390)
   S-adenosyl-L-methionine + phosphatidylethanolamine (1-18:3, 2-18:1) => H+ + S-adenosyl-L-homocysteine + phosphatidyl-N-methylethanolamine (1-18:3, 2-18:1)  (endoplasmic reticulum membrane)
   Genes: Hanpo2_78289
   Note: Included by getModelFromHomology

603. phosphatidyl-N-methylethanolamine methyltransferase (1-18:3, 2-18:1), ER membrane (t_0399)
   S-adenosyl-L-methionine + phosphatidyl-N-methylethanolamine (1-18:3, 2-18:1) => H+ + S-adenosyl-L-homocysteine + phosphatidyl-N,N-dimethylethanolamine (1-18:3, 2-18:1)  (endoplasmic reticulum membrane)
   Genes: Hanpo2_78289
   Note: Included by getModelFromHomology

604. phosphatidyl-N,N-dimethylethanolamine methyltransferase (1-18:3, 2-18:1), ER membrane (t_0408)
   S-adenosyl-L-methionine + phosphatidyl-N,N-dimethylethanolamine (1-18:3, 2-18:1) => H+ + S-adenosyl-L-homocysteine + phosphatidylcholine (1-18:3, 2-18:1)  (endoplasmic reticulum membrane)
   Genes: Hanpo2_78289
   Note: Included by getModelFromHomology

605. PC phospholipase B (1-18:3, 2-18:1), ER membrane (t_0795)
   H2O + phosphatidylcholine (1-18:3, 2-18:1) => H+ + oleate + 1-acylglycerophosphocholine (18:3)  (endoplasmic reticulum membrane)
   Genes: Hanpo2_102080
   Note: Included by getModelFromHomology

606. PE methyltransferase (1-16:0, 2-18:2), ER membrane (t_0391)
   S-adenosyl-L-methionine + phosphatidylethanolamine (1-16:0, 2-18:2) => H+ + S-adenosyl-L-homocysteine + phosphatidyl-N-methylethanolamine (1-16:0, 2-18:2)  (endoplasmic reticulum membrane)
   Genes: Hanpo2_78289
   Note: Included by getModelFromHomology

607. phosphatidyl-N-methylethanolamine methyltransferase (1-16:0, 2-18:2), ER membrane (t_0400)
   S-adenosyl-L-methionine + phosphatidyl-N-methylethanolamine (1-16:0, 2-18:2) => H+ + S-adenosyl-L-homocysteine + phosphatidyl-N,N-dimethylethanolamine (1-16:0, 2-18:2)  (endoplasmic reticulum membrane)
   Genes: Hanpo2_78289
   Note: Included by getModelFromHomology

608. phosphatidyl-N,N-dimethylethanolamine methyltransferase (1-16:0, 2-18:2), ER membrane (t_0409)
   S-adenosyl-L-methionine + phosphatidyl-N,N-dimethylethanolamine (1-16:0, 2-18:2) => H+ + S-adenosyl-L-homocysteine + phosphatidylcholine (1-16:0, 2-18:2)  (endoplasmic reticulum membrane)
   Genes: Hanpo2_78289
   Note: Included by getModelFromHomology

609. PC phospholipase B (1-16:0, 2-18:2), ER membrane (t_0796)
   H2O + phosphatidylcholine (1-16:0, 2-18:2) => H+ + 1-acylglycerophosphocholine (16:0) + linoleate  (endoplasmic reticulum membrane)
   Genes: Hanpo2_102080
   Note: Included by getModelFromHomology

610. 1-acylglycerophosphocholine (16:0) transport, ER membrane-lipid particle (r_3747)
   1-acylglycerophosphocholine (16:0) [endoplasmic reticulum membrane] <=> 1-acylglycerophosphocholine (16:0) [lipid particle]
   Note: Modeling reaction required for intercellular transport, gene unknown

611. PE methyltransferase (1-18:0, 2-18:2), ER membrane (t_0392)
   S-adenosyl-L-methionine + phosphatidylethanolamine (1-18:0, 2-18:2) => H+ + S-adenosyl-L-homocysteine + phosphatidyl-N-methylethanolamine (1-18:0, 2-18:2)  (endoplasmic reticulum membrane)
   Genes: Hanpo2_78289
   Note: Included by getModelFromHomology

612. phosphatidyl-N-methylethanolamine methyltransferase (1-18:0, 2-18:2), ER membrane (t_0401)
   S-adenosyl-L-methionine + phosphatidyl-N-methylethanolamine (1-18:0, 2-18:2) => H+ + S-adenosyl-L-homocysteine + phosphatidyl-N,N-dimethylethanolamine (1-18:0, 2-18:2)  (endoplasmic reticulum membrane)
   Genes: Hanpo2_78289
   Note: Included by getModelFromHomology

613. phosphatidyl-N,N-dimethylethanolamine methyltransferase (1-18:0, 2-18:2), ER membrane (t_0410)
   S-adenosyl-L-methionine + phosphatidyl-N,N-dimethylethanolamine (1-18:0, 2-18:2) => H+ + S-adenosyl-L-homocysteine + phosphatidylcholine (1-18:0, 2-18:2)  (endoplasmic reticulum membrane)
   Genes: Hanpo2_78289
   Note: Included by getModelFromHomology

614. PC phospholipase B (1-18:0, 2-18:2), ER membrane (t_0797)
   H2O + phosphatidylcholine (1-18:0, 2-18:2) => H+ + 1-acylglycerophosphocholine (18:0) + linoleate  (endoplasmic reticulum membrane)
   Genes: Hanpo2_102080
   Note: Included by getModelFromHomology

615. 1-acylglycerophosphocholine (18:0) transport, ER membrane-lipid particle (r_3749)
   1-acylglycerophosphocholine (18:0) [endoplasmic reticulum membrane] <=> 1-acylglycerophosphocholine (18:0) [lipid particle]
   Note: Modeling reaction required for intercellular transport, gene unknown

616. PE methyltransferase (1-18:2, 2-18:2), ER membrane (t_0393)
   S-adenosyl-L-methionine + phosphatidylethanolamine (1-18:2, 2-18:2) => H+ + S-adenosyl-L-homocysteine + phosphatidyl-N-methylethanolamine (1-18:2, 2-18:2)  (endoplasmic reticulum membrane)
   Genes: Hanpo2_78289
   Note: Included by getModelFromHomology

617. phosphatidyl-N-methylethanolamine methyltransferase (1-18:2, 2-18:2), ER membrane (t_0402)
   S-adenosyl-L-methionine + phosphatidyl-N-methylethanolamine (1-18:2, 2-18:2) => H+ + S-adenosyl-L-homocysteine + phosphatidyl-N,N-dimethylethanolamine (1-18:2, 2-18:2)  (endoplasmic reticulum membrane)
   Genes: Hanpo2_78289
   Note: Included by getModelFromHomology

618. phosphatidyl-N,N-dimethylethanolamine methyltransferase (1-18:2, 2-18:2), ER membrane (t_0411)
   S-adenosyl-L-methionine + phosphatidyl-N,N-dimethylethanolamine (1-18:2, 2-18:2) => H+ + S-adenosyl-L-homocysteine + phosphatidylcholine (1-18:2, 2-18:2)  (endoplasmic reticulum membrane)
   Genes: Hanpo2_78289
   Note: Included by getModelFromHomology

619. PC phospholipase B (1-18:2, 2-18:2), ER membrane (t_0798)
   H2O + phosphatidylcholine (1-18:2, 2-18:2) => H+ + linoleate + 1-acylglycerophosphocholine (18:2)  (endoplasmic reticulum membrane)
   Genes: Hanpo2_102080
   Note: Included by getModelFromHomology

620. PE methyltransferase (1-18:3, 2-18:2), ER membrane (t_0394)
   S-adenosyl-L-methionine + phosphatidylethanolamine (1-18:3, 2-18:2) => H+ + S-adenosyl-L-homocysteine + phosphatidyl-N-methylethanolamine (1-18:3, 2-18:2)  (endoplasmic reticulum membrane)
   Genes: Hanpo2_78289
   Note: Included by getModelFromHomology

621. phosphatidyl-N-methylethanolamine methyltransferase (1-18:3, 2-18:2), ER membrane (t_0403)
   S-adenosyl-L-methionine + phosphatidyl-N-methylethanolamine (1-18:3, 2-18:2) => H+ + S-adenosyl-L-homocysteine + phosphatidyl-N,N-dimethylethanolamine (1-18:3, 2-18:2)  (endoplasmic reticulum membrane)
   Genes: Hanpo2_78289
   Note: Included by getModelFromHomology

622. phosphatidyl-N,N-dimethylethanolamine methyltransferase (1-18:3, 2-18:2), ER membrane (t_0412)
   S-adenosyl-L-methionine + phosphatidyl-N,N-dimethylethanolamine (1-18:3, 2-18:2) => H+ + S-adenosyl-L-homocysteine + phosphatidylcholine (1-18:3, 2-18:2)  (endoplasmic reticulum membrane)
   Genes: Hanpo2_78289
   Note: Included by getModelFromHomology

623. PC phospholipase B (1-18:3, 2-18:2), ER membrane (t_0799)
   H2O + phosphatidylcholine (1-18:3, 2-18:2) => H+ + linoleate + 1-acylglycerophosphocholine (18:3)  (endoplasmic reticulum membrane)
   Genes: Hanpo2_102080
   Note: Included by getModelFromHomology

624. PE methyltransferase (1-16:0, 2-18:3), ER membrane (t_0395)
   S-adenosyl-L-methionine + phosphatidylethanolamine (1-16:0, 2-18:3) => H+ + S-adenosyl-L-homocysteine + phosphatidyl-N-methylethanolamine (1-16:0, 2-18:3)  (endoplasmic reticulum membrane)
   Genes: Hanpo2_78289
   Note: Included by getModelFromHomology

625. phosphatidyl-N-methylethanolamine methyltransferase (1-16:0, 2-18:3), ER membrane (t_0404)
   S-adenosyl-L-methionine + phosphatidyl-N-methylethanolamine (1-16:0, 2-18:3) => H+ + S-adenosyl-L-homocysteine + phosphatidyl-N,N-dimethylethanolamine (1-16:0, 2-18:3)  (endoplasmic reticulum membrane)
   Genes: Hanpo2_78289
   Note: Included by getModelFromHomology

626. phosphatidyl-N,N-dimethylethanolamine methyltransferase (1-16:0, 2-18:3), ER membrane (t_0413)
   S-adenosyl-L-methionine + phosphatidyl-N,N-dimethylethanolamine (1-16:0, 2-18:3) => H+ + S-adenosyl-L-homocysteine + phosphatidylcholine (1-16:0, 2-18:3)  (endoplasmic reticulum membrane)
   Genes: Hanpo2_78289
   Note: Included by getModelFromHomology

627. PC phospholipase B (1-16:0, 2-18:3), ER membrane (t_0800)
   H2O + phosphatidylcholine (1-16:0, 2-18:3) => H+ + 1-acylglycerophosphocholine (16:0) + linolenate  (endoplasmic reticulum membrane)
   Genes: Hanpo2_102080
   Note: Included by getModelFromHomology

628. PE methyltransferase (1-18:0, 2-18:3), ER membrane (t_0396)
   S-adenosyl-L-methionine + phosphatidylethanolamine (1-18:0, 2-18:3) => H+ + S-adenosyl-L-homocysteine + phosphatidyl-N-methylethanolamine (1-18:0, 2-18:3)  (endoplasmic reticulum membrane)
   Genes: Hanpo2_78289
   Note: Included by getModelFromHomology

629. phosphatidyl-N-methylethanolamine methyltransferase (1-18:0, 2-18:3), ER membrane (t_0405)
   S-adenosyl-L-methionine + phosphatidyl-N-methylethanolamine (1-18:0, 2-18:3) => H+ + S-adenosyl-L-homocysteine + phosphatidyl-N,N-dimethylethanolamine (1-18:0, 2-18:3)  (endoplasmic reticulum membrane)
   Genes: Hanpo2_78289
   Note: Included by getModelFromHomology

630. phosphatidyl-N,N-dimethylethanolamine methyltransferase (1-18:0, 2-18:3), ER membrane (t_0414)
   S-adenosyl-L-methionine + phosphatidyl-N,N-dimethylethanolamine (1-18:0, 2-18:3) => H+ + S-adenosyl-L-homocysteine + phosphatidylcholine (1-18:0, 2-18:3)  (endoplasmic reticulum membrane)
   Genes: Hanpo2_78289
   Note: Included by getModelFromHomology

631. PC phospholipase B (1-18:0, 2-18:3), ER membrane (t_0801)
   H2O + phosphatidylcholine (1-18:0, 2-18:3) => H+ + 1-acylglycerophosphocholine (18:0) + linolenate  (endoplasmic reticulum membrane)
   Genes: Hanpo2_102080
   Note: Included by getModelFromHomology

632. PE methyltransferase (1-18:3, 2-18:3), ER membrane (t_0397)
   S-adenosyl-L-methionine + phosphatidylethanolamine (1-18:3, 2-18:3) => H+ + S-adenosyl-L-homocysteine + phosphatidyl-N-methylethanolamine (1-18:3, 2-18:3)  (endoplasmic reticulum membrane)
   Genes: Hanpo2_78289
   Note: Included by getModelFromHomology

633. phosphatidyl-N-methylethanolamine methyltransferase (1-18:3, 2-18:3), ER membrane (t_0406)
   S-adenosyl-L-methionine + phosphatidyl-N-methylethanolamine (1-18:3, 2-18:3) => H+ + S-adenosyl-L-homocysteine + phosphatidyl-N,N-dimethylethanolamine (1-18:3, 2-18:3)  (endoplasmic reticulum membrane)
   Genes: Hanpo2_78289
   Note: Included by getModelFromHomology

634. phosphatidyl-N,N-dimethylethanolamine methyltransferase (1-18:3, 2-18:3), ER membrane (t_0415)
   S-adenosyl-L-methionine + phosphatidyl-N,N-dimethylethanolamine (1-18:3, 2-18:3) => H+ + S-adenosyl-L-homocysteine + phosphatidylcholine (1-18:3, 2-18:3)  (endoplasmic reticulum membrane)
   Genes: Hanpo2_78289
   Note: Included by getModelFromHomology

635. PC phospholipase B (1-18:3, 2-18:3), ER membrane (t_0802)
   H2O + phosphatidylcholine (1-18:3, 2-18:3) => H+ + linolenate + 1-acylglycerophosphocholine (18:3)  (endoplasmic reticulum membrane)
   Genes: Hanpo2_102080
   Note: Included by getModelFromHomology

636. S-methylmethionine permease (r_1257)
   H+ [extracellular] + S-methyl-L-methionine [extracellular] => H+ [cytoplasm] + S-methyl-L-methionine [cytoplasm]
   Genes: Hanpo2_15786 or Hanpo2_15788 or Hanpo2_52178
   Note: Included by getModelFromHomology

637. sodium proton antiporter (r_1258)
   H+ [extracellular] + sodium [cytoplasm] <=> H+ [cytoplasm] + sodium [extracellular]
   Genes: Hanpo2_17076 or Hanpo2_17264 or Hanpo2_41848
   Note: Included by getModelFromHomology

638. spermine transport (r_1262)
   H+ [cytoplasm] + spermine [extracellular] <=> H+ [extracellular] + spermine [cytoplasm]
   Genes: Hanpo2_15745 or Hanpo2_16711 or Hanpo2_16818 or Hanpo2_17539
   Note: Included by getModelFromHomology

639. spermine transport (r_1263)
   H+ [vacuole] + spermine [cytoplasm] <=> H+ [cytoplasm] + spermine [vacuole]
   Genes: Hanpo2_15745 or Hanpo2_16711 or Hanpo2_16818 or Hanpo2_17539
   Note: Included by getModelFromHomology

640. diamine transaminase (r_1739)
   acetyl-CoA + spermine => CoA + H+ + N(1)-acetylspermine  (cytoplasm)
   Genes: Hanpo2_94234
   Note: Included by getModelFromHomology

641. sulfate uniport (r_1266)
   sulphate [extracellular] => sulphate [cytoplasm]
   Genes: Hanpo2_15343
   Note: Included by getModelFromHomology

642. Putative sulfate transporter YPR003C (r_4329)
   sulphate [cytoplasm] <=> sulphate [endoplasmic reticulum]
   Genes: Hanpo2_48086
   Note: Included by getModelFromHomology

643. UDPgalactose transport (r_1271)
   UDP-D-galactose [cytoplasm] => UDP-D-galactose [Golgi]
   Genes: Hanpo2_98534
   Note: Included by getModelFromHomology

644. uracil transport (r_1272)
   H+ [extracellular] + uracil [extracellular] => H+ [cytoplasm] + uracil [cytoplasm]
   Genes: Hanpo2_95826
   Note: Included by getModelFromHomology

645. yUMP synthetase (r_1095), EC 5.4.99.-, 5.4.99.25, 5.4.99.44, 5.4.99.45
   ribose-5-phosphate + uracil <=> H2O + pseudouridine 5'-phosphate  (cytoplasm)
   Genes: Hanpo2_16247 or Hanpo2_82848 or Hanpo2_83994
   Note: Included by getModelFromHomology

646. urea transport (r_1273)
   2 H+ [extracellular] + urea [extracellular] <=> 2 H+ [cytoplasm] + urea [cytoplasm]
   Genes: Hanpo2_16385 or Hanpo2_46928 or Hanpo2_78322 or Hanpo2_94404
   Note: Included by getModelFromHomology

647. uridine transport (r_1274)
   H+ [extracellular] + uridine [extracellular] => H+ [cytoplasm] + uridine [cytoplasm]
   Genes: Hanpo2_95826
   Note: Included by getModelFromHomology

648. UTP transport (r_1275)
   FMN [mitochondrion] + H+ [cytoplasm] + UMP [mitochondrion] + UTP [cytoplasm] => FMN [cytoplasm] + H+ [mitochondrion] + UMP [cytoplasm] + UTP [mitochondrion]
   Genes: Hanpo2_15250
   Note: Included by getModelFromHomology

649. UMP transport (r_2089)
   UMP [cytoplasm] <=> UMP [nucleus]
   Note: Modeling reaction required for intercellular transport, gene unknown

650. UMP transport (r_4454)
   UMP [extracellular] <=> UMP [cytoplasm]
   Note: Modeling reaction required for intercellular transport, gene unknown

651. UTP/UMP antiport (r_1276)
   2 H+ [cytoplasm] + UMP [mitochondrion] + UTP [cytoplasm] => 2 H+ [mitochondrion] + UMP [cytoplasm] + UTP [mitochondrion]
   Genes: Hanpo2_15250
   Note: Included by getModelFromHomology

652. water diffusion (r_1277)
   H2O [extracellular] <=> H2O [cytoplasm]
   Genes: Hanpo2_16748
   Note: Included by getModelFromHomology

653. zymosterol transport (r_1278)
   zymosterol [extracellular] <=> zymosterol [cell envelope]
   Genes: Hanpo2_15386 or Hanpo2_15530 or Hanpo2_95275
   Note: Included by getModelFromHomology

654. zymosterol transport (r_2107)
   zymosterol [cell envelope] <=> zymosterol [cytoplasm]
   Note: Modeling reaction required for intercellular transport, gene unknown

655. zymosterol transport, cytoplasm-ER membrane (r_3553)
   zymosterol [cytoplasm] <=> zymosterol [endoplasmic reticulum membrane]
   Note: Modeling reaction required for intercellular transport, gene unknown

656. zymosterol transport, ER membrane-lipid particle (r_3720)
   zymosterol [endoplasmic reticulum membrane] <=> zymosterol [lipid particle]
   Note: Modeling reaction required for intercellular transport, gene unknown

657. trehalose transporter (r_2079)
   H+ [cytoplasm] + trehalose [cytoplasm] <=> H+ [extracellular] + trehalose [extracellular]
   Genes: Hanpo2_15361
   Note: Included by getModelFromHomology

658. 4-amino-5-hydroxymethyl-2-methylpyrimidine synthetase (r_1603)
   5'-phosphoribosyl-5-aminoimidazole + 2 H+ => 4-amino-5-hydroxymethyl-2-methylpyrimidine + glycolaldehyde + phosphate  (cytoplasm)
   Genes: Hanpo2_47120
   Note: Included by getModelFromHomology

659. glycoaldehyde transport (r_1812)
   glycolaldehyde [cytoplasm] <=> glycolaldehyde [mitochondrion]
   Note: Modeling reaction required for intercellular transport, gene unknown

660. glycoaldehyde transport (r_1813)
   glycolaldehyde [extracellular] <=> glycolaldehyde [cytoplasm]
   Note: Modeling reaction required for intercellular transport, gene unknown

661. 5-formethyltetrahydrofolate cyclo-ligase (r_1623)
   5-formyltetrahydrofolic acid + ATP => 5,10-methenyl-THF + ADP + phosphate  (mitochondrion)
   Genes: Hanpo2_88534
   Note: Included by getModelFromHomology

662. bicarbonate formation (r_1667)
   CO2 + H2O <=> bicarbonate + H+  (cytoplasm)
   Genes: Hanpo2_42796
   Note: Included by getModelFromHomology

663. bicarbonate transport (r_1669)
   bicarbonate [cytoplasm] <=> bicarbonate [nucleus]
   Note: Modeling reaction required for intercellular transport, gene unknown

664. thiamin phosphatase (r_2064)
   H2O + TMP => phosphate + thiamine  (cytoplasm)
   Genes: Hanpo2_75774 or Hanpo2_76934
   Note: Included by getModelFromHomology

665. Cytochrome c apocytochrome-c-lyase (r_4152), EC 4.4.1.-, 4.4.1.17
   Cytochrome c <=> ferroheme b + Apocytochrome c  (mitochondrion)
   Genes: Hanpo2_13669 or Hanpo2_76806
   Note: Included by getModelFromHomology

666. (R)-Acetoin:NAD+ oxidoreductase (r_4153), EC 1.1.1.303
   (R)-acetoin + NAD <=> H+ + NADH + diacetyl  (cytoplasm)
   Genes: Hanpo2_24530
   Note: Included by getModelFromHomology

667. Probable diacetyl reductase [(R)-acetoin forming] 2 (EC 1.1.1.303) (r_4154)
   NAD [nucleus] + (R)-acetoin [nucleus] <=> H+ [cytoplasm] + diacetyl [nucleus] + NADH [nucleus]
   Genes: Hanpo2_24530
   Note: Included by getModelFromHomology

668. Glutamyl-tRNA(Gln) amidotransferase subunit B, mitochondrial (Glu-AdT subunit B) (EC 6.3.5.-) (Cytochrome c oxidase assembly factor PET112) (r_4155)
   ATP + H2O + L-glutamyl-tRNA(Gln) + L-glutamine => ADP + 2 H+ + L-glutamate + phosphate + Gln-tRNA(Gln)  (mitochondrion)
   Genes: Hanpo2_93893
   Note: Included by getModelFromHomology

669. ADP-ribose pyrophosphatase (EC 3.6.1.13) (ADP-ribose diphosphatase) (ADP-ribose phosphohydrolase) (Adenosine diphosphoribose pyrophosphatase) (ADPR-PPase) (r_4160)
   H2O + ADP-ribose <=> AMP + 2 H+ + D-ribofuranose 5-phosphate  (cytoplasm)
   Genes: Hanpo2_83988
   Note: Included by getModelFromHomology

670. oxalate:CoA ligase (AMP-forming) (r_4164), EC 6.-.-.-
   ATP + CoA + Oxalate <=> AMP + diphosphate + Oxalyl-CoA  (peroxisome)
   Genes: Hanpo2_96525
   Note: Included by getModelFromHomology

671. Probable metabolite transport protein YBR241C (r_4169)
   D-galactose [cytoplasm] <=> D-galactose [vacuole]
   Genes: Hanpo2_16292 or Hanpo2_81976 or Hanpo2_97622
   Note: Included by getModelFromHomology

672. (5-glutamyl)-peptide:amino-acid 5-glutamyltransferase (r_4171), EC 3.4.-.-
   glutathione + H2O => L-cysteinylglycine + L-glutamate  (cytoplasm)
   Genes: Hanpo2_100832 and Hanpo2_88781
   Note: Included by getModelFromHomology

673. Probable ATP-dependent permease (r_4174)
   cholesterol [endoplasmic reticulum] <=> cholesterol [endoplasmic reticulum membrane]
   Genes: Hanpo2_15386 or Hanpo2_15530 or Hanpo2_16219 or Hanpo2_95275
   Note: Included by getModelFromHomology

674. Putative aryl-alcohol dehydrogenase AAD3 (EC 1.1.1.-) (r_4175)
   NAD + 3-chlorobenzyl alcohol <=> H+ + NADH + 3-chlorobenzaldehyde  (cytoplasm)
   Genes: Hanpo2_17580 or Hanpo2_98825
   Note: Included by getModelFromHomology

675. Putative aryl-alcohol dehydrogenase AAD3 (EC 1.1.1.-) (r_4176)
   NAD + 3-hydroxybenzyl alcohol <=> H+ + NADH + 3-hydroxybenzaldehyde  (cytoplasm)
   Genes: Hanpo2_17580 or Hanpo2_98825
   Note: Included by getModelFromHomology

676. Putative aryl-alcohol dehydrogenase AAD3 (EC 1.1.1.-) (r_4177)
   NAD + 3-methylbenzyl alcohol <=> H+ + NADH + 3-methylbenzaldehyde  (cytoplasm)
   Genes: Hanpo2_17580 or Hanpo2_98825
   Note: Included by getModelFromHomology

677. Putative aryl-alcohol dehydrogenase AAD3 (EC 1.1.1.-) (r_4178)
   NAD + 4-isopropylbenzyl alcohol <=> H+ + NADH + p-cumic aldehyde  (cytoplasm)
   Genes: Hanpo2_17580 or Hanpo2_98825
   Note: Included by getModelFromHomology

678. Putative aryl-alcohol dehydrogenase AAD3 (EC 1.1.1.-) (r_4179)
   NAD + 4-methylbenzyl alcohol <=> H+ + NADH + 4-methylbenzaldehyde  (cytoplasm)
   Genes: Hanpo2_17580 or Hanpo2_98825
   Note: Included by getModelFromHomology

679. Benzyl alcohol:NAD+ oxidoreductase (r_4180), EC 1.1.1.-
   NAD + benzyl alcohol <=> H+ + NADH + benzaldehyde  (cytoplasm)
   Genes: Hanpo2_17580 or Hanpo2_98825
   Note: Included by getModelFromHomology

680. Manganese-transporting ATPase 1 (EC 3.6.3.-) (r_4181)
   ATP [cytoplasm] + H2O [cytoplasm] + Mn(2+) [cytoplasm] <=> ADP [cytoplasm] + H+ [cytoplasm] + phosphate [cytoplasm] + Mn(2+) [endoplasmic reticulum]
   Genes: Hanpo2_81398
   Note: Included by getModelFromHomology

681. Glutathione-specific gamma-glutamylcyclotransferase (Gamma-GCG) (EC 4.3.2.-) (r_4188)
   glutathione => L-cysteinylglycine + 5-oxo-L-proline  (cytoplasm)
   Genes: Hanpo2_15762
   Note: Included by getModelFromHomology

682. 5-oxo-L-proline amidohydrolase (ATP-hydrolysing) (r_4205), EC 3.5.2.9
   ATP + 2 H2O + 5-oxo-L-proline => ADP + H+ + L-glutamate + phosphate  (cytoplasm)
   Genes: Hanpo2_102866 or Hanpo2_15852 or Hanpo2_24575 or Hanpo2_83562 or Hanpo2_83904 or Hanpo2_88885
   Note: Included by getModelFromHomology

683. superoxide:superoxide oxidoreductase (r_4190), EC 1.15.1.1
   2 H+ + 2 superoxide <=> hydrogen peroxide + oxygen  (mitochondrion)
   Genes: Hanpo2_15457
   Note: Included by getModelFromHomology

684. 2-Deoxy-D-glucose 6-phosphate phosphohydrolase (r_4191), EC 3.1.3.68
   H2O + 2-deoxy-D-glucose 6-phosphate <=> phosphate + 2-deoxy-D-glucose  (cytoplasm)
   Genes: Hanpo2_91928 or Hanpo2_91928
   Note: Included by getModelFromHomology

685. S-Adenosyl-L-methionine:histone-L-lysine N6-methyltransferase (r_4193), EC 2.1.1.43
   S-adenosyl-L-methionine + L-lysine-[histone] <=> H+ + S-adenosyl-L-homocysteine + N6-methyl-L-lysine-[histone]  (nucleus)
   Genes: Hanpo2_15195 or Hanpo2_49733
   Note: Included by getModelFromHomology

686. Zinc transporter YKE4 (r_4194)
   Zn(2+) [cytoplasm] <=> Zn(2+) [endoplasmic reticulum]
   Genes: Hanpo2_83362
   Note: Included by getModelFromHomology

687. Zinc transporter YKE4 (r_4195)
   Zn(2+) [mitochondrion] <=> Zn(2+) [vacuole]
   Genes: Hanpo2_16156
   Note: Included by getModelFromHomology

688. NADH:ferricytochrome-b5 oxidoreductase (r_4196), EC 1.6.2.2
   NADH + 2 Ferricytochrome b5 <=> H+ + NAD + 2 Ferrocytochrome b5  (endoplasmic reticulum)
   Genes: Hanpo2_15555 or Hanpo2_50531 or Hanpo2_83574 or Hanpo2_87483 or Hanpo2_97447
   Note: Included by getModelFromHomology

689. NADH-cytochrome b5 reductase 1 (EC 1.6.2.2) (Microsomal cytochrome b reductase) (P35) (r_4197)
   NADH + 2 Ferricytochrome b5 <=> H+ + NAD + 2 Ferrocytochrome b5  (mitochondrion)
   Genes: Hanpo2_15555 or Hanpo2_50531 or Hanpo2_83574 or Hanpo2_87483 or Hanpo2_97447
   Note: Included by getModelFromHomology

690. Glutathione S-transferase 1 (EC 2.5.1.18) (GST-I) (r_4200)
   glutathione + RX <=> HX + R-S-glutathione  (cytoplasm)
   Genes: Hanpo2_45417
   Note: Included by getModelFromHomology

691. threo-3-hydroxy-L-aspartate ammonia-lyase (r_4206), EC 4.3.1.16
   Threo-3-hydroxy-L-aspartate <=> ammonium + oxaloacetate  (cytoplasm)
   Genes: Hanpo2_15860
   Note: Included by getModelFromHomology

692. oxaloacetate transport (r_1239)
   H+ [cytoplasm] + oxaloacetate [cytoplasm] => H+ [mitochondrion] + oxaloacetate [mitochondrion]
   Genes: Hanpo2_24938
   Note: Included by getModelFromHomology

693. oxaloacetate carboxy-lyase (pyruvate-forming) (r_4185), EC 4.1.3.17, 4.1.1.3
   H+ + oxaloacetate => CO2 + pyruvate  (cytoplasm)
   Genes: Hanpo2_17376
   Note: Included by getModelFromHomology

694. oxaloacetate transport (r_1988)
   oxaloacetate [cytoplasm] <=> oxaloacetate [extracellular]
   Note: Modeling reaction required for intercellular transport, gene unknown

695. Glutathione S-transferase omega-like 2 (EC 2.5.1.18) (Extracellular mutant protein 4) (Glutathione-dependent dehydroascorbate reductase) (EC 1.8.5.1) (r_4207)
   RX + glutathione <=> HX + R-S-glutathione  (peroxisome)
   Genes: Hanpo2_45417
   Note: Included by getModelFromHomology

696. glutathione:dehydroascorbate oxidoreductase (r_4208), EC 1.8.5.1, 2.5.1.18
   2 glutathione + dehydroascorbate <=> glutathione disulfide + ascorbate  (cytoplasm)
   Genes: Hanpo2_45417
   Note: Included by getModelFromHomology

697. Glutathione S-transferase omega-like 2 (EC 2.5.1.18) (Extracellular mutant protein 4) (Glutathione-dependent dehydroascorbate reductase) (EC 1.8.5.1) (r_4209)
   2 glutathione + dehydroascorbate <=> glutathione disulfide + ascorbate  (peroxisome)
   Genes: Hanpo2_45417
   Note: Included by getModelFromHomology

698. D-aminoacyl-tRNA deacylase (DTD) (EC 3.1.1.96) (D-tyrosyl-tRNA(Tyr) deacylase) (Gly-tRNA(Ala) deacylase) (EC 3.1.1.-) (r_4219)
   H2O + D-tyrosyl-tRNA(Tyr) <=> H+ + tRNA(Tyr) + D-tyrosine  (cytoplasm)
   Genes: Hanpo2_49387
   Note: Included by getModelFromHomology

699. 4-nitrophenyl phosphate phosphohydrolase (r_4220), EC 3.1.3.41
   H2O + 4-nitrophenyl phosphate <=> H+ + phosphate + 4-nitrophenol  (cytoplasm)
   Genes: Hanpo2_99184
   Note: Included by getModelFromHomology

700. D-Iditol:NAD+ 2-oxidoreductase (r_4221), EC 1.1.1.14
   NAD + L-iditol <=> H+ + L-sorbose + NADH  (cytoplasm)
   Genes: Hanpo2_103565 or Hanpo2_23093 or Hanpo2_25373 or Hanpo2_83217
   Note: Included by getModelFromHomology

701. L-sorbose transport (r_1910)
   L-sorbose [extracellular] <=> L-sorbose [cytoplasm]
   Note: Modeling reaction required for intercellular transport, gene unknown

702. Sodium transport ATPase 5 (EC 3.6.3.7) (r_4224)
   ATP [cytoplasm] + H2O [cytoplasm] + sodium [cytoplasm] => ADP [cytoplasm] + H+ [cytoplasm] + phosphate [cytoplasm] + sodium [extracellular]
   Genes: Hanpo2_16553
   Note: Included by getModelFromHomology

703. Broad-range acid phosphatase DET1 (EC 3.1.3.-) (Decreased ergosterol transport protein 1) (r_4225)
   ATP [cytoplasm] + H2O [cytoplasm] + sterols [extracellular] <=> ADP [cytoplasm] + H+ [cytoplasm] + phosphate [cytoplasm] + sterols [cytoplasm]
   Genes: Hanpo2_15055 or Hanpo2_15530 or Hanpo2_16219 or Hanpo2_16682 or Hanpo2_95275
   Note: Included by getModelFromHomology

704. 2-phenylacetamide amidohydrolase (r_4227), EC 3.5.1.4
   H2O + 2-Phenylacetamide <=> ammonium + phenylacetic acid  (cytoplasm)
   Genes: Hanpo2_10662
   Note: Included by getModelFromHomology

705. Indole-3-acetamide amidohydrolase (r_4228), EC 3.5.1.4
   H2O + (Indol-3-yl)acetamide <=> ammonium + indole-3-acetate  (cytoplasm)
   Genes: Hanpo2_10662
   Note: Included by getModelFromHomology

706. indole-3-acetate transport (r_1846)
   indole-3-acetate [cytoplasm] <=> indole-3-acetate [mitochondrion]
   Note: Modeling reaction required for intercellular transport, gene unknown

707. Monocarboxylic acid amide amidohydrolase (r_4229), EC 3.5.1.4
   H2O + Monocarboxylic acid amide <=> ammonium + Carboxylate  (cytoplasm)
   Genes: Hanpo2_10662
   Note: Included by getModelFromHomology

708. Probable amidase (EC 3.5.1.4) (r_4230)
   ammonium + Acrylic acid <=> H2O + Acrylamide  (cytoplasm)
   Genes: Hanpo2_10662
   Note: Included by getModelFromHomology

709. Acylamide aminohydrolase (r_4231), EC 3.5.1.4
   H2O + Benzamide <=> ammonium + Benzoate  (cytoplasm)
   Genes: Hanpo2_10662
   Note: Included by getModelFromHomology

710. ATP:D-Gluconate 6-phosphotransferase (r_4232), EC 2.7.1.12
   ATP + D-gluconate => 6-phospho-D-gluconate + ADP + H+  (cytoplasm)
   Genes: Hanpo2_93227
   Note: Included by getModelFromHomology

711. 6-Phospho-D-gluconate transport in/out via proton symport (r_4458)
   H+ [extracellular] + 6-phospho-D-gluconate [extracellular] <=> 6-phospho-D-gluconate [cytoplasm] + H+ [cytoplasm]
   Note: Modeling reaction required for intercellular transport, gene unknown

712. Calcium-transporting ATPase 2 (EC 3.6.3.8) (Vacuolar Ca(2+)-ATPase) (r_4237)
   H2O [vacuole] + Ca(2+) [cytoplasm] + ATP [vacuole] => H+ [vacuole] + phosphate [vacuole] + Ca(2+) [vacuole] + ADP [vacuole]
   Genes: Hanpo2_16732
   Note: Included by getModelFromHomology

713. Calcium-transporting ATPase 2 (EC 3.6.3.8) (Vacuolar Ca(2+)-ATPase) (r_4238)
   H2O [cytoplasm] + Ca(2+) [cytoplasm] + ATP [vacuole] => H+ [vacuole] + phosphate [vacuole] + Ca(2+) [vacuole] + ADP [vacuole]
   Genes: Hanpo2_17380
   Note: Included by getModelFromHomology

714. L-arginyl-tRNA(Arg):protein arginyltransferase (r_4239), EC 2.3.2.8
   Arg-tRNA(Arg) + Protein <=> H+ + tRNA(Arg) + L-Arginyl-protein  (cytoplasm)
   Genes: Hanpo2_15117
   Note: Included by getModelFromHomology

715. Alpha-1,3/1,6-mannosyltransferase ALG2 (EC 2.4.1.132) (EC 2.4.1.257) (Asparagine-linked glycosylation protein 2) (GDP-Man:Man(1)GlcNAc(2)-PP-Dol alpha-1,3-mannosyltransferase) (GDP-Man:Man(1)GlcNAc(2)-PP-dolichol mannosyltransferase) (GDP-Man:Man(2)GlcNAc(2)-PP-Dol alpha-1,6-mannosyltransferase) (r_4243)
   GDP-alpha-D-mannose + G00003 <=> H+ + GDP + G00004  (endoplasmic reticulum)
   Genes: Hanpo2_95542
   Note: Included by getModelFromHomology